Transport, Outer Membrane Porin in Glaciecola punicea ACAM 611
Subsystem of EMBL GEMs Glaciecola punicea ACAM 611, a genome-scale metabolic model of Glaciecola punicea ACAM 611. It holds 84 reactions and 2 genes.
The model file names no subsystems; reactions are grouped by the subsystem or pathway that their identifiers have in BiGG, VMH, KEGG or MetaCyc, so a group may be only a fragment of its pathway.

1. 3 hydroxyphenylacetic acid transport via diffusion extracellular to periplasm (3hoxpactex)
   3 Hydroxyphenylacetic acid [extracellular space] <=> 3 Hydroxyphenylacetic acid [periplasm]

2. N-acetyl-D-galactosamine 1-phosphate transport via diffusion (extracellular to periplasm) (ACGAL1Ptex)
   N-Acetyl-D-galactosamine 1-phosphate [extracellular space] <=> N-Acetyl-D-galactosamine 1-phosphate [periplasm]

3. N-acetyl-D-glucosamine 1-phosphate transport via diffusion (extracellular to periplasm) (ACGAM1Ptex)
   N-Acetyl-D-glucosamine 1-phosphate [extracellular space] <=> N-Acetyl-D-glucosamine 1-phosphate [periplasm]

4. Acetate transport via diffusion (extracellular to periplasm) (ACtex)
   Acetate [extracellular space] <=> Acetate [periplasm]
   Genes: WP_006005437.1

5. L-alanine transport via diffusion (extracellular to periplasm) (ALAtex)
   L-Alanine [extracellular space] <=> L-Alanine [periplasm]

6. AMP transport via diffusion (extracellular to periplasm) (AMPtex)
   AMP [extracellular space] <=> AMP [periplasm]

7. GlcNAc-anhMurNAc transport via diffusion (extracellular to periplasm) (ANHGMtex)
   N-Acetyl-D-glucosamine(anhydrous)N-Acetylmuramic acid [extracellular space] <=> N-Acetyl-D-glucosamine(anhydrous)N-Acetylmuramic acid [periplasm]

8. L-asparagine transport via diffusion (extracellular to periplasm) (ASNtex)
   L-Asparagine [extracellular space] <=> L-Asparagine [periplasm]

9. Butanesulfonate transport via diffusion (extracellular to periplasm) (BUTSO3tex)
   Butanesulfonate [extracellular space] <=> Butanesulfonate [periplasm]
   Genes: WP_006005437.1

10. Butyrate transport via diffusion (extracellular to periplasm) (BUTtex)
   Butyrate (n-C4:0) [extracellular space] <=> Butyrate (n-C4:0) [periplasm]
   Genes: WP_006005437.1

11. Calcium (Ca+2) transport via diffusion (extracellular to periplasm) (CA2tex), EC 3.6.3.8
   Calcium [extracellular space] <=> Calcium [periplasm]
   Genes: WP_006005437.1

12. Cadmium (Cd+2) transport via diffusion (extracellular to periplasm) (CD2tex)
   Cadmium [extracellular space] <=> Cadmium [periplasm]
   Genes: WP_006005437.1

13. Choline transport via diffusion (extracellular to periplasm) (CHLtex)
   Choline [extracellular space] <=> Choline [periplasm]

14. Chloride (Cl-1) transport via diffusion (extracellular to periplasm) (CLtex)
   Chloride [extracellular space] <=> Chloride [periplasm]
   Genes: WP_006005437.1

15. CMP transport via diffusion (extracellular to periplasm) (CMPtex)
   CMP [extracellular space] <=> CMP [periplasm]

16. Chloramphenicol transport via diffusion (extracellular to periplasm) (CMtex)
   Chloramphenicol [extracellular space] <=> Chloramphenicol [periplasm]

17. CO2 transport via diffusion (extracellular to periplasm) (CO2tex)
   CO2 [extracellular space] <=> CO2 [periplasm]
   Genes: WP_006005437.1

18. Cobalt (Co+2) transport via diffusion (extracellular to periplasm) (COBALT2tex)
   Co2+ [extracellular space] <=> Co2+ [periplasm]
   Genes: WP_006005437.1

19. Copper (Cu+2) transport via diffusion (extracellular to periplasm) (CU2tex)
   Cu2+ [extracellular space] <=> Cu2+ [periplasm]
   Genes: WP_006005437.1

20. Cytidine transport via diffusion (extracellular to periplasm) (CYTDtex)
   Cytidine [extracellular space] <=> Cytidine [periplasm]

21. DAMP transport via diffusion (extracellular to periplasm) (DAMPtex)
   DAMP [extracellular space] <=> DAMP [periplasm]

22. Decanoate transport via diffusion (extracellular to periplasm) (DCAtex)
   Decanoate (n-C10:0) [extracellular space] <=> Decanoate (n-C10:0) [periplasm]

23. DCMP transport via diffusion (extracellular to periplasm) (DCMPtex)
   DCMP [extracellular space] <=> DCMP [periplasm]

24. DGMP transport via diffusion (extracellular to periplasm) (DGMPtex)
   DGMP [extracellular space] <=> DGMP [periplasm]

25. Deoxyguanosine transport via diffusion (extracellular to periplasm) (DGSNtex)
   Deoxyguanosine [extracellular space] <=> Deoxyguanosine [periplasm]

26. DIMP transport via diffusion (extracellular to periplasm) (DIMPtex)
   DIMP [extracellular space] <=> DIMP [periplasm]

27. Deoxyinosine transport via diffusion (extracellular to periplasm) (DINStex)
   Deoxyinosine [extracellular space] <=> Deoxyinosine [periplasm]

28. Doxorubicin transport via diffusion (extracellular to periplasm) (DOXRBCNtex)
   Doxorubicin [extracellular space] <=> Doxorubicin [periplasm]

29. DTMP transport via diffusion (extracellular to periplasm) (DTMPtex)
   DTMP [extracellular space] <=> DTMP [periplasm]

30. DUMP transport via diffusion (extracellular to periplasm) (DUMPtex)
   DUMP [extracellular space] <=> DUMP [periplasm]

31. Ethanol transport via diffusion (extracellular to periplasm) (ETOHtex)
   Ethanol [extracellular space] <=> Ethanol [periplasm]
   Genes: WP_006005437.1

32. Iron (II) transport via diffusion (extracellular to periplasm) (FE2tex)
   Fe2+ [extracellular space] <=> Fe2+ [periplasm]
   Genes: WP_006005437.1

33. Iron (III) transport via diffusion (extracellular to periplasm) (FE3tex)
   Fe3+ [extracellular space] <=> Fe3+ [periplasm]
   Genes: WP_006005437.1

34. Ferrioxamine G transport via diffusion extracellular to periplasm (FEROXGtex)
   Ferrioxamine-G [extracellular space] <=> Ferrioxamine-G [periplasm]

35. Formate transport via diffusion (extracellular to periplasm) (FORtex)
   Formate [extracellular space] <=> Formate [periplasm]
   Genes: WP_006005437.1

36. Fusidic acid transport via diffusion (extracellular to periplasm) (FUSAtex)
   Fusidic acid [extracellular space] <=> Fusidic acid [periplasm]

37. D-glucose 1-phosphate transport via diffusion (G1Ptex)
   D-Glucose 1-phosphate [extracellular space] <=> D-Glucose 1-phosphate [periplasm]

38. Glycero-3-phosphoethanolamine transport via diffusion (extracellular to periplasm) (G3PEtex)
   Sn-Glycero-3-phosphoethanolamine [extracellular space] <=> Sn-Glycero-3-phosphoethanolamine [periplasm]

39. D-galactose 1-phosphate transport via diffusion (extracellular to periplasm) (GAL1Ptex)
   Alpha-D-Galactose 1-phosphate [extracellular space] <=> Alpha-D-Galactose 1-phosphate [periplasm]

40. D-galactose transport via diffusion (extracellular to periplasm) (GALtex)
   D-Galactose [extracellular space] <=> D-Galactose [periplasm]

41. D-gluconate transport via diffusion (extracellular to periplasm) (GLCNtex)
   D-Gluconate [extracellular space] <=> D-Gluconate [periplasm]

42. D-glucuronat transport via diffusion (extracellular to periplasm) (GLCURtex)
   D-Glucuronate [extracellular space] <=> D-Glucuronate [periplasm]
   Genes: WP_006005437.1

43. L-glutamine transport via diffusion (extracellular to periplasm) (GLNtex)
   L-Glutamine [extracellular space] <=> L-Glutamine [periplasm]

44. Glycerol-3-phosphate transport via diffusion (extracellular to periplasm) (GLYC3Ptex)
   Glycerol 3-phosphate [extracellular space] <=> Glycerol 3-phosphate [periplasm]

45. Glycerol transport via diffusion (extracellular to periplasm) (GLYCtex)
   Glycerol [extracellular space] <=> Glycerol [periplasm]
   Genes: WP_006005437.1

46. Glycine transport via diffusion (extracellular to periplasm) (GLYtex)
   Glycine [extracellular space] <=> Glycine [periplasm]

47. GMP transport via diffusion (extracellular to periplasm) (GMPtex)
   GMP [extracellular space] <=> GMP [periplasm]

48. H2O transport via diffusion (extracellular to periplasm) (H2Otex)
   H2O [extracellular space] <=> H2O [periplasm]
   Genes: WP_006005020.1 or WP_006005437.1 (can also be spontaneous)

49. Hydrogen transport via diffusion (extracellular to periplasm) (H2tex)
   H2 [extracellular space] <=> H2 [periplasm]
   Genes: WP_006005437.1

50. Proton transport via diffusion (extracellular to periplasm) (Htex)
   H+ [extracellular space] <=> H+ [periplasm]
   Genes: WP_006005437.1

51. Hypoxanthine transport via diffusion (extracellular to periplasm) (HYXNtex)
   Hypoxanthine [extracellular space] <=> Hypoxanthine [periplasm]
   Genes: WP_006005437.1

52. L-isoleucine transport via diffusion (extracellular to periplasm) (ILEtex)
   L-Isoleucine [extracellular space] <=> L-Isoleucine [periplasm]
   Genes: WP_006005437.1

53. IMP transport via diffusion (extracellular to periplasm) (IMPtex)
   IMP [extracellular space] <=> IMP [periplasm]

54. Inositol transport via diffusion (extracellular to periplasm) (INSTtex)
   Myo-Inositol [extracellular space] <=> Myo-Inositol [periplasm]

55. Potassium transport via diffusion (extracellular to periplasm) (Ktex)
   Potassium [extracellular space] <=> Potassium [periplasm]
   Genes: WP_006005437.1

56. Lactose transport via diffusion (extracellular to periplasm) (LCTStex)
   Lactose [extracellular space] <=> Lactose [periplasm]

57. L-leucine transport via diffusion (extracellular to periplasm) (LEUtex)
   L-Leucine [extracellular space] <=> L-Leucine [periplasm]
   Genes: WP_006005437.1

58. Methanol transport via diffusion (extracellular to periplasm) (MEOHtex)
   Methanol [extracellular space] <=> Methanol [periplasm]
   Genes: WP_006005437.1

59. Magnesium (Mg+2) transport via diffusion (extracellular to periplasm) (MG2tex)
   Magnesium [extracellular space] <=> Magnesium [periplasm]
   Genes: WP_006005437.1

60. Minocycline transport via diffusion (extracellular to periplasm) (MINCYCtex)
   Minocycline [extracellular space] <=> Minocycline [periplasm]

61. Manganese (Mn+2) transport via diffusion (extracellular to periplasm) (MNtex)
   Mn2+ [extracellular space] <=> Mn2+ [periplasm]
   Genes: WP_006005437.1

62. Molybdate transport via diffusion (extracellular to periplasm) (MOBDtex)
   Molybdate [extracellular space] <=> Molybdate [periplasm]
   Genes: WP_006005437.1

63. Sodium transport via diffusion (extracellular to periplasm) (NAtex)
   Sodium [extracellular space] <=> Sodium [periplasm]
   Genes: WP_006005437.1

64. Ammonia transport via diffusion (extracellular to periplasm) (NH4tex)
   Ammonium [extracellular space] <=> Ammonium [periplasm]
   Genes: WP_006005437.1 (can also be spontaneous)

65. Nickel transport via diffusion (extracellular to periplasm) (NI2tex)
   Nickel [extracellular space] <=> Nickel [periplasm]
   Genes: WP_006005437.1

66. Nitrite transport via diffusion (extracellular to periplasm) (NO2tex)
   Nitrite [extracellular space] <=> Nitrite [periplasm]
   Genes: WP_006005437.1

67. Nitrate transport via diffusion (extracellular to periplasm) (NO3tex)
   Nitrate [extracellular space] <=> Nitrate [periplasm]
   Genes: WP_006005437.1

68. Octanoate transport via diffusion (extracellular to periplasm) (OCTAtex)
   Octanoate (n-C8:0) [extracellular space] <=> Octanoate (n-C8:0) [periplasm]

69. Phosphate transport via diffusion (extracellular to periplasm) (PItex)
   Phosphate [extracellular space] <=> Phosphate [periplasm]
   Genes: WP_006005437.1

70. Propionate transport via diffusion (PPAtex)
   Propionate (n-C3:0) [extracellular space] <=> Propionate (n-C3:0) [periplasm]
   Genes: WP_006005437.1

71. L-Prolinylglycine transport via diffusion (extracellular to periplasm) (PROGLYtex)
   L-Prolinylglycine [extracellular space] <=> L-Prolinylglycine [periplasm]

72. L-proline transport via diffusion (extracellular to periplasm) (PROtex)
   L-Proline [extracellular space] <=> L-Proline [periplasm]

73. Pyruvate transport via diffusion (extracellular to periplasm) (PYRtex)
   Pyruvate [extracellular space] <=> Pyruvate [periplasm]
   Genes: WP_006005437.1

74. Sulfate transport via diffusion (extracellular to periplasm) (SO4tex)
   Sulfate [extracellular space] <=> Sulfate [periplasm]
   Genes: WP_006005437.1

75. Thymidine transport via diffusion (extracellular to periplasm) (THMDtex)
   Thymidine [extracellular space] <=> Thymidine [periplasm]

76. Tetracycline transport via diffusion (extracellular to periplasm) (TTRCYCtex)
   Tetracycline [extracellular space] <=> Tetracycline [periplasm]

77. UDP-N-acetyl-D-glucosamine transport via diffusion (extracellular to periplasm) (UACGAMtex)
   UDP-N-acetyl-D-glucosamine [extracellular space] <=> UDP-N-acetyl-D-glucosamine [periplasm]

78. UDP-N-acetyl-D-galactosamine transport via diffusion (extracellular to periplasm) (UDPACGALtex)
   UDP-N-acetyl-D-galactosamine [extracellular space] <=> UDP-N-acetyl-D-galactosamine [periplasm]

79. UDPgalactose transport via diffusion (extracellular to periplasm) (UDPGALtex)
   UDPgalactose [extracellular space] <=> UDPgalactose [periplasm]

80. UDP-D-glucuronate transport via diffusion (extracellular to periplasm) (UDPGLCURtex)
   UDP-D-glucuronate [extracellular space] <=> UDP-D-glucuronate [periplasm]

81. UDPglucose transport via diffusion (extracellular to periplasm) (UDPGtex)
   UDPglucose [extracellular space] <=> UDPglucose [periplasm]

82. L-valine transport via diffusion (extracellular to periplasm) (VALtex)
   L-Valine [extracellular space] <=> L-Valine [periplasm]
   Genes: WP_006005437.1

83. XMP transport via diffusion (extracellular to periplasm) (XMPtex)
   Xanthosine 5'-phosphate [extracellular space] <=> Xanthosine 5'-phosphate [periplasm]

84. Zinc (Zn+2) transport via diffusion (extracellular to periplasm) (Zn2tex)
   Zinc [extracellular space] <=> Zinc [periplasm]
   Genes: WP_006005437.1

Genes: WP_006005437.1, WP_006005020.1